L-methionine biosynthesis via de novo pathway in Psychrobacter frigidicola

Class: Amino-acid biosynthesis. Proteins placed by automatic annotation (unreviewed entries).

Sub-pathway: L-homoserine from L-aspartate
Step 1 of 3: aspartate kinase (EC 2.7.2.4). Genes: ES754_04425 (A0A5C7A3I6)
  L-aspartate + ATP = 4-phospho-L-aspartate + ADP [RHEA:23776]
Step 2 of 3: aspartate-semialdehyde dehydrogenase (EC 1.2.1.11). Genes: asd (ES754_04745, A0A5C7A994)
  L-aspartate 4-semialdehyde + phosphate + NADP(+) = 4-phospho-L-aspartate + NADPH + H(+) [RHEA:24284]
Step 3 of 3: homoserine dehydrogenase (EC 1.1.1.3). Genes: ES754_08445 (A0A5C7A1H3)
  L-homoserine + NAD(+) = L-aspartate 4-semialdehyde + NADH + H(+) [RHEA:15757]

Sub-pathway: O-succinyl-L-homoserine from L-homoserine
Step 1 of 1: homoserine O-succinyltransferase (EC 2.3.1.46). Genes: metXS (ES754_09105, A0A5C7A1A7)
  L-homoserine + succinyl-CoA = O-succinyl-L-homoserine + CoA [RHEA:22008]

Sub-pathway: L-homocysteine from O-succinyl-L-homoserine
Step 1 of 1. Genes: metZ (ES754_05005, A0A5C7A4B8)
  O-succinyl-L-homoserine + hydrogen sulfide = L-homocysteine + succinate [RHEA:27826]

Sub-pathway: L-methionine from L-homocysteine (MetH route)
Step 1 of 1: methionine synthase (EC 2.1.1.13). Genes: metH (ES754_06470, A0A5C7A5R6)
  (6S)-5-methyl-5,6,7,8-tetrahydrofolate + L-homocysteine = (6S)-5,6,7,8-tetrahydrofolate + L-methionine [RHEA:11172]
